# Starch and sucrose metabolism - Kosakonia sacchari
KEGG pathway ksa00500
Organism: Kosakonia sacchari (Prokaryotes > Bacteria > Enterobacteria > Kosakonia)
Genes are placed on KEGG's reference pathway by orthology. The organism may not use every step.
Class: Metabolism > Carbohydrate metabolism

## Trehalose biosynthesis, D-glucose-1P => trehalose (module M00565, complete in this genome)
1. D-Glucose 1-phosphate => ADP-glucose. ATP + D-Glucose 1-phosphate <=> Diphosphate + ADP-glucose (R00948, EC 2.7.7.27). Catalysed by glucose-1-phosphate adenylyltransferase: C813_17080.
2. ADP-glucose => Amylose. ADP-glucose + Amylose <=> ADP + Amylose (R02421, EC 2.4.1.21). Catalysed by starch synthase: C813_17085.
3. Amylose <=> Starch (R02110, EC 2.4.1.18). Catalysed by 1,4-alpha-glucan branching enzyme: C813_17070.
4. Starch => Maltodextrin. Starch + n H2O <=> (n+1) Maltodextrin (R11261, EC 3.2.1.68). Catalysed by isoamylase: C813_03745.
5. Maltodextrin <=> 1-alpha-D-[(1->4)-alpha-D-Glucosyl](n-1)-alpha-D-glucopyranoside (R01824, EC 5.4.99.15). Catalysed by (1->4)-alpha-D-glucan 1-alpha-D-glucosylmutase: C813_24545.
6. 1-alpha-D-[(1->4)-alpha-D-Glucosyl](n-1)-alpha-D-glucopyranoside => alpha,alpha-Trehalose. 1-alpha-D-[(1->4)-alpha-D-Glucosyl](n-1)-alpha-D-glucopyranoside + H2O <=> alpha,alpha-Trehalose + Maltodextrin (R11256, EC 3.2.1.141). Catalysed by maltooligosyltrehalose trehalohydrolase: C813_03760.

## Glycogen degradation, glycogen => glucose-6P (module M00855, complete in this genome)
1. Starch => D-Glucose 1-phosphate. Starch + Orthophosphate <=> Amylose + D-Glucose 1-phosphate (R02111, EC 2.4.1.1). Catalysed by glycogen phosphorylase: C813_17090, C813_17125; 4-alpha-glucanotransferase: C813_25835; glycogen debranching enzyme: C813_17075.
2. D-Glucose 1-phosphate <=> D-Glucose 6-phosphate (R08639, EC 5.4.2.2). Catalysed by phosphoglucomutase: C813_08235.

## Further reactions
* D-Glucose 1-phosphate => UDP-glucose. UTP + D-Glucose 1-phosphate <=> Diphosphate + UDP-glucose (R00289, EC 2.7.7.9). Catalysed by UTP--glucose-1-phosphate uridylyltransferase: C813_02280, C813_24125.
* D-Glucose => D-Glucose 6-phosphate. ATP + D-Glucose <=> ADP + D-Glucose 6-phosphate (R00299, EC 2.7.1.2). Catalysed by glucokinase: C813_22770.
* alpha,alpha-Trehalose => D-Glucose. alpha,alpha-Trehalose + H2O <=> 2 D-Glucose (R00010, EC 3.2.1.28). Catalysed by alpha,alpha-trehalase: C813_01410, C813_16630.
* D-Glucose 6-phosphate <=> D-Fructose 6-phosphate (R00771, EC 5.3.1.9). Catalysed by glucose-6-phosphate isomerase: C813_13920.
* UDP-glucose + D-Glucose 6-phosphate => alpha,alpha'-Trehalose 6-phosphate. UDP-glucose + alpha-D-Glucose 6-phosphate <=> UDP + alpha,alpha'-Trehalose 6-phosphate (R02737, EC 2.4.1.15). Catalysed by trehalose 6-phosphate synthase: C813_00805.
* alpha,alpha'-Trehalose 6-phosphate => D-Glucose + D-Glucose 6-phosphate. H2O + alpha,alpha'-Trehalose 6-phosphate <=> D-Glucose + D-Glucose 6-phosphate (R00837, EC 3.2.1.122, 3.2.1.93). Catalysed by trehalose-6-phosphate hydrolase: C813_12525; maltose-6'-phosphate glucosidase: C813_15605, C813_22005.
* alpha,alpha'-Trehalose 6-phosphate => alpha,alpha-Trehalose. alpha,alpha'-Trehalose 6-phosphate + H2O <=> alpha,alpha-Trehalose + Orthophosphate (R02778, EC 3.1.3.12). Catalysed by trehalose 6-phosphate phosphatase: C813_00800.
* alpha,alpha-Trehalose => alpha,alpha'-Trehalose 6-phosphate. alpha,alpha-Trehalose + Protein N(pi)-phospho-L-histidine <=> alpha,alpha'-Trehalose 6-phosphate + Protein histidine (R02780, EC 2.7.1.201). Catalysed by sugar PTS system EIIA component: C813_22440; trehalose PTS system EIIBC or EIIBCA component: C813_12520.
* Cellobiose => D-Glucose. Cellobiose + H2O <=> 2 D-Glucose (R00306, EC 3.2.1.21). Catalysed by beta-glucosidase: C813_23685.
* Cellobiose => 6-Phospho-beta-D-glucosyl-(1,4)-D-glucose. Protein N(pi)-phospho-L-histidine + Cellobiose <=> Protein histidine + 6-Phospho-beta-D-glucosyl-(1,4)-D-glucose (R11172, EC 2.7.1.205). Catalysed by cellobiose PTS system EIIA component: C813_14150, C813_15800, C813_20530; cellobiose PTS system EIIB component: C813_05295, C813_14145, C813_15815, C813_19940, C813_20540; cellobiose PTS system EIIC component: C813_07620, C813_11845, C813_19930, C813_20535, C813_25705.
* 6-Phospho-beta-D-glucosyl-(1,4)-D-glucose => D-Glucose 6-phosphate + D-Glucose. 6-Phospho-beta-D-glucosyl-(1,4)-D-glucose + H2O <=> D-Glucose + D-Glucose 6-phosphate (R00839, EC 3.2.1.86). Catalysed by 6-phospho-beta-glucosidase: C813_20520; 6-phospho-beta-glucosidase: C813_07625, C813_07755, C813_09205, C813_15805, C813_19620, C813_19935, C813_20795, C813_25030, C813_26285.
* Cellodextrin => Cellobiose + D-Glucose. Cellodextrin + (n-2) H2O <=> (n-2) D-Glucose + Cellobiose (R02887, EC 3.2.1.21). Catalysed by beta-glucosidase: C813_23685.
* Starch <=> Dextrin + Maltose (R02112, EC 3.2.1.1). Catalysed by alpha-amylase: C813_00595, C813_16280.
* Maltose => D-Glucose. Maltose + H2O <=> 2 D-Glucose (R00028, EC 3.2.1.20). Catalysed by alpha-glucosidase: C813_07600, C813_10090.
* Maltose => Maltose 6'-phosphate. Protein N(pi)-phospho-L-histidine + Maltose <=> Protein histidine + Maltose 6'-phosphate (R04111, EC 2.7.1.208). Catalysed by alpha-glucoside PTS system EIICB component: C813_15600; sugar PTS system EIIA component: C813_22440; maltose/glucose PTS system EIICB component: C813_22010, C813_24635.
* Maltose 6'-phosphate => D-Glucose + D-Glucose 6-phosphate. H2O + Maltose 6'-phosphate <=> D-Glucose + D-Glucose 6-phosphate (R00838, EC 3.2.1.122). Catalysed by maltose-6'-phosphate glucosidase: C813_15605, C813_22005.
* Maltose => D-Glucose + Amylose. Amylose + n D-Glucose <=> n Maltose (R05196, EC 2.4.1.25). Catalysed by 4-alpha-glucanotransferase: C813_25835.
* Maltodextrin => Maltose. Maltodextrin + H2O <=> Maltose (R11262, EC 3.2.1.1). Catalysed by alpha-amylase: C813_00595, C813_16280.
* Sucrose => D-Glucose + D-Fructose. Sucrose + H2O <=> D-Fructose + D-Glucose (R00801, EC 3.2.1.20, 3.2.1.26). Catalysed by alpha-glucosidase: C813_07600, C813_10090; beta-fructofuranosidase: C813_20350, C813_20360, C813_21115.
* D-Fructose => D-Fructose 6-phosphate. ATP + D-Fructose <=> ADP + D-Fructose 6-phosphate (R00760, EC 2.7.1.4). Catalysed by fructokinase: C813_10130, C813_20340, C813_21130.
* Sucrose => Sucrose 6-phosphate. Sucrose + Protein N(pi)-phospho-L-histidine <=> Sucrose 6-phosphate + Protein histidine (R00811, EC 2.7.1.211). Catalysed by sucrose PTS system EIIBCA or EIIBC component: C813_21120.
* Sucrose 6-phosphate => D-Fructose + D-Glucose 6-phosphate. Sucrose 6-phosphate + H2O <=> D-Fructose + D-Glucose 6-phosphate (R03921, EC 3.2.1.26). Catalysed by beta-fructofuranosidase: C813_20350, C813_20360, C813_21115.
* UDP-glucose => Cellulose. UDP-glucose + Cellulose <=> UDP + Cellulose (R02889, EC 2.4.1.12). Catalysed by cellulose synthase (UDP-forming): C813_16490, bcsA (C813_16540).
* beta-D-Glucoside => D-Glucose. beta-D-Glucoside + H2O <=> D-Glucose + ROH (R03527, EC 3.2.1.21). Catalysed by beta-glucosidase: C813_23685.

## Compounds on the reference map, across all species
UDP-glucose; D-Glucose; D-Fructose 6-phosphate; Sucrose; D-Glucose 6-phosphate; D-Fructose; D-Glucose 1-phosphate; Cellobiose; Maltose; Isomaltose; Starch; Dextran; GDP-glucose; ADP-glucose; CDP-glucose; beta-D-Glucose 1-phosphate; alpha,alpha'-Trehalose 6-phosphate; Amylose; Dextrin; Cellulose; beta-D-Glucoside; 1,3-beta-D-Glucan; Cyclomaltodextrin; alpha,alpha-Trehalose; alpha-D-Glucose 1,6-bisphosphate; Levanbiose; Cellodextrin; Maltodextrin; Sucrose 6'-phosphate; Maltose 6'-phosphate; (2,1-beta-D-Fructosyl)n; 6-Phospho-beta-D-glucosyl-(1,4)-D-glucose; 3-Ketosucrose; Levan; 1-alpha-D-[(1->4)-alpha-D-Glucosyl](n-1)-alpha-D-glucopyranoside; Sucrose 6-phosphate; alpha-Maltose 1-phosphate

## Modules complete in this genome
* Trehalose biosynthesis, D-glucose-1P => trehalose (M00565)
* Glycogen degradation, glycogen => glucose-6P (M00855)
* Glycogen biosynthesis, glucose-1P => glycogen/starch (M00854)

## Related pathways
* Glycolysis / Gluconeogenesis; Amino sugar and nucleotide sugar metabolism
